# Ubiquinone and other terpenoid-quinone biosynthesis - Wolffia australiana
KEGG pathway wau00130
Organism: Wolffia australiana (Eukaryotes > Plants > Monocots > Alismatales)
Projected from a reference pathway through KEGG orthologs, so not all of it need apply to this organism.
Only part of this genome's gene assignments is listed here.
Class: Metabolism > Metabolism of cofactors and vitamins

Ubiquinone (UQ), also called coenzyme Q, and plastoquinone (PQ) are electron carriers in oxidative phosphorylation and photosynthesis, respectively. The quinoid nucleus of ubiquinone is derived from the shikimate pathway; 4-hydroxybenzoate is directly formed from chorismate in bacteria, while it can be formed from either chorismate or tyrosine in yeast. The following biosynthesis of terpenoid moiety involves reactions of prenylation, decarboxylation, and three hydroxylations alternating with three methylations. The order of these reactions are somewhat different between bacteria and yeast. Phylloquinone (vitamin K1), menaquinone (vitamin K2), and tocopherol (vitamin E) are fat-soluble vitamins. Phylloquinone is a compound present in all photosynthetic plants serving as a cofactor for photosystem I-mediated electron transport. Menaquinone is an obligatory component of the electron-transfer pathway in bacteria.

## Reactions
- Phylloquinone => Phylloquinol. Phylloquinone + NADH + H+ <=> Phylloquinol + NAD+ (R03816, EC 1.6.5.2). Catalysed by NAD(P)H dehydrogenase (quinone): LOC144707664 (144707664).
- Menaquinone => Menaquinol. Menaquinone + H+ + NADH <=> Menaquinol + NAD+ (R02964, EC 1.6.5.2). Catalysed by NAD(P)H dehydrogenase (quinone): LOC144707664.
- trans-Cinnamate => 4-Coumarate. trans-Cinnamate + [Reduced NADPH---hemoprotein reductase] + Oxygen <=> 4-Coumarate + [Oxidized NADPH---hemoprotein reductase] + H2O (R02253, EC 1.14.14.91). Catalysed by trans-cinnamate 4-monooxygenase: C4H (144715448).
